Organism: Salinimonas iocasae. Proteins placed by automatic annotation (unreviewed entries).

Member: glycine hydroxymethyltransferase (EC 2.1.2.1). Genes: glyA (FBQ74_05855, A0A5B7YBC6)
  (6R)-5,10-methylene-5,6,7,8-tetrahydrofolate + glycine + H2O = (6S)-5,6,7,8-tetrahydrofolate + L-serine [RHEA:15481]
Member: methylenetetrahydrofolate reductase (NADH) (EC 1.5.1.54); methylenetetrahydrofolate reductase [NAD(P)H] (EC 1.5.1.20). Genes: metF (FBQ74_02120, A0A5B7YAB2)
  (6S)-5-methyl-5,6,7,8-tetrahydrofolate + NAD(+) = (6R)-5,10-methylene-5,6,7,8-tetrahydrofolate + NADH + H(+) [RHEA:19821]
Member: methylenetetrahydrofolate dehydrogenase (NADP(+)) (EC 1.5.1.5); methenyltetrahydrofolate cyclohydrolase (EC 3.5.4.9). Genes: folD (FBQ74_05590, A0A5B7YBW9)
  (6R)-5,10-methylene-5,6,7,8-tetrahydrofolate + NADP(+) = (6R)-5,10-methenyltetrahydrofolate + NADPH [RHEA:22812]
  (6R)-5,10-methenyltetrahydrofolate + H2O = (6R)-10-formyltetrahydrofolate + H(+) [RHEA:23700]

Pathway: tetrahydrofolate interconversion (one-carbon metabolism) in Salinimonas iocasae.
